One subsystem of AGORA2 Staphylococcus pasteuri BAB3, a genome-scale metabolic model of Staphylococcus pasteuri BAB3, version 2.01: 22 reactions and 22 genes.

1. aspartate kinase, irreversible
   L-aspartate + ATP => 4-Phospho-L-aspartate + ADP  (cytosol)
   Genes: Staphylococcus_pasteuri_BAB3__.RAST.CDS.924 or Staphylococcus_pasteuri_BAB3__.RAST.CDS.986

2. aspartate-semialdehyde dehydrogenase, EC 1.2.1.11
   L-Aspartate 4-semialdehyde + NADP+ + phosphate <=> 4-Phospho-L-aspartate + H+ + NADPH  (cytosol)
   Genes: Staphylococcus_pasteuri_BAB3__.RAST.CDS.987

3. choline dehydrogenase, EC 1.1.1.-, 1.1.1.1
   Choline + NAD+ => betaine aldehyde + H+ + NADH  (cytosol)
   Genes: Staphylococcus_pasteuri_BAB3__.RAST.CDS.1594

4. betaine-aldehyde dehydrogenase, EC 1.2.1.8
   betaine aldehyde + H2O + NAD+ => glycine betaine + 2 H+ + NADH  (cytosol)
   Genes: Staphylococcus_pasteuri_BAB3__.RAST.CDS.1593

5. betaine-aldehyde dehydrogenase, EC 1.2.1.8
   betaine aldehyde + H2O + NADP+ => glycine betaine + 2 H+ + NADPH  (cytosol)
   Genes: Staphylococcus_pasteuri_BAB3__.RAST.CDS.1593

6. glycerate dehydrogenase, EC 1.1.1.29
   H+ + 3-hydroxypyruvate + NADH <=> D-glycerate + NAD+  (cytosol)
   Genes: Staphylococcus_pasteuri_BAB3__.RAST.CDS.550 or Staphylococcus_pasteuri_BAB3__.RAST.CDS.1910

7. Glycerate dehydrogenase (NADP), EC 1.1.1.79, 1.1.1.81
   H+ + 3-hydroxypyruvate + NADPH <=> D-glycerate + NADP+  (cytosol)
   Genes: Staphylococcus_pasteuri_BAB3__.RAST.CDS.550 or Staphylococcus_pasteuri_BAB3__.RAST.CDS.1910

8. homoserine dehydrogenase (NADH), EC 1.1.1.3
   L-homoserine + NAD+ <=> L-Aspartate 4-semialdehyde + H+ + NADH  (cytosol)
   Genes: Staphylococcus_pasteuri_BAB3__.RAST.CDS.925

9. homoserine dehydrogenase (NADPH), EC 1.1.1.3
   L-homoserine + NADP+ <=> L-Aspartate 4-semialdehyde + H+ + NADPH  (cytosol)
   Genes: Staphylococcus_pasteuri_BAB3__.RAST.CDS.925

10. homoserine kinase, EC 2.7.1.39
   ATP + L-homoserine => ADP + H+ + O-phosphonato-L-homoserine(2-)  (cytosol)
   Genes: Staphylococcus_pasteuri_BAB3__.RAST.CDS.927

11. Threonine Synthase, EC 4.2.3.1
   H2O + O-phosphonato-L-homoserine(2-) => phosphate + L-threonine  (cytosol)
   Genes: Staphylococcus_pasteuri_BAB3__.RAST.CDS.926

12. Threonine aldolase
   L-threonine => Acetaldehyde + Glycine  (cytosol)
   Genes: Staphylococcus_pasteuri_BAB3__.RAST.CDS.916

13. glycine-cleavage complex, EC 1.4.4.2
   Glycine + H+ + Lipoylprotein => S-Aminomethyldihydrolipoylprotein + CO2  (cytosol)
   Genes: Staphylococcus_pasteuri_BAB3__.RAST.CDS.1125 or Staphylococcus_pasteuri_BAB3__.RAST.CDS.1126

14. glycine cleavage complex, EC 2.1.2.10
   S-Aminomethyldihydrolipoylprotein + 5,6,7,8-Tetrahydrofolate => Dihydrolipolprotein + 5,10-Methylenetetrahydrofolate + Ammonium  (cytosol)
   Genes: Staphylococcus_pasteuri_BAB3__.RAST.CDS.1127 and Staphylococcus_pasteuri_BAB3__.RAST.CDS.526

15. glycine-cleavage complex, EC 1.8.1.4
   Dihydrolipolprotein + NAD+ => H+ + Lipoylprotein + NADH  (cytosol)
   Genes: (unknown gene and Staphylococcus_pasteuri_BAB3__.RAST.CDS.526) or (Staphylococcus_pasteuri_BAB3__.RAST.CDS.526 and Staphylococcus_pasteuri_BAB3__.RAST.CDS.1126 and Staphylococcus_pasteuri_BAB3__.RAST.CDS.1125)

16. Glycine Hydroxymethyltransferase, Reversible, EC 2.1.2.1
   L-serine + 5,6,7,8-Tetrahydrofolate <=> Glycine + H2O + 5,10-Methylenetetrahydrofolate  (cytosol)
   Genes: Staphylococcus_pasteuri_BAB3__.RAST.CDS.1485

17. glycine C-acetyltransferase irreversible
   Acetyl-CoA + Glycine => L-2-amino-3-oxobutanoic acid + CoA  (cytosol)
   Genes: Staphylococcus_pasteuri_BAB3__.RAST.CDS.184

18. L-threonine dehydrogenase, EC 1.1.1.103
   NAD+ + L-threonine => L-2-amino-3-oxobutanoic acid + H+ + NADH  (cytosol)
   Genes: Staphylococcus_pasteuri_BAB3__.RAST.CDS.194

19. L-Threonine Deaminase, EC 4.3.1.19
   L-threonine => 2-Oxobutanoate + Ammonium  (cytosol)
   Genes: Staphylococcus_pasteuri_BAB3__.RAST.CDS.259

20. 3-Phospho-D-glycerateNAD+ 2-oxidoreductase, EC 1.1.1.95
   3-Phospho-D-glycerate + NAD+ <=> 3-phosphonatooxypyruvate(3-) + H+ + NADH  (cytosol)
   Genes: Staphylococcus_pasteuri_BAB3__.RAST.CDS.1299

21. Phosphoserine Transaminase, EC 2.6.1.52
   3-phosphonatooxypyruvate(3-) + L-glutamate => 2-Oxoglutarate + O-Phospho-L-serine  (cytosol)
   Genes: Staphylococcus_pasteuri_BAB3__.RAST.CDS.1298

22. Phosphoserine Phosphatase (L-Serine), EC 3.1.3.3
   H2O + O-Phospho-L-serine => phosphate + L-serine  (cytosol)
   Genes: Staphylococcus_pasteuri_BAB3__.RAST.CDS.1300

Genes: Staphylococcus_pasteuri_BAB3__.RAST.CDS.987, Staphylococcus_pasteuri_BAB3__.RAST.CDS.924, Staphylococcus_pasteuri_BAB3__.RAST.CDS.986, Staphylococcus_pasteuri_BAB3__.RAST.CDS.1593, Staphylococcus_pasteuri_BAB3__.RAST.CDS.1594, Staphylococcus_pasteuri_BAB3__.RAST.CDS.1125, Staphylococcus_pasteuri_BAB3__.RAST.CDS.1126, Staphylococcus_pasteuri_BAB3__.RAST.CDS.1127, Staphylococcus_pasteuri_BAB3__.RAST.CDS.526, Staphylococcus_pasteuri_BAB3__.RAST.CDS.1485, Staphylococcus_pasteuri_BAB3__.RAST.CDS.184, Staphylococcus_pasteuri_BAB3__.RAST.CDS.550, Staphylococcus_pasteuri_BAB3__.RAST.CDS.1910, Staphylococcus_pasteuri_BAB3__.RAST.CDS.925, Staphylococcus_pasteuri_BAB3__.RAST.CDS.927, Staphylococcus_pasteuri_BAB3__.RAST.CDS.1299, Staphylococcus_pasteuri_BAB3__.RAST.CDS.1298, Staphylococcus_pasteuri_BAB3__.RAST.CDS.1300, Staphylococcus_pasteuri_BAB3__.RAST.CDS.916, Staphylococcus_pasteuri_BAB3__.RAST.CDS.194, Staphylococcus_pasteuri_BAB3__.RAST.CDS.259, Staphylococcus_pasteuri_BAB3__.RAST.CDS.926

Subsystem: Glycine, serine, alanine, and threonine metabolism